Pathway: Caprolactam degradation - Marinobacterium rhizophilum
KEGG pathway mrz00930
Organism: Marinobacterium rhizophilum (Prokaryotes > Bacteria > other Gammaproteobacteria > Marinobacterium)
Genes are placed on KEGG's reference pathway by orthology. The organism may not use every step.
Only part of this genome's gene assignments is listed here.
Class: Metabolism > Xenobiotics biodegradation and metabolism

[Reactions]
* 5-Carboxy-2-pentenoyl-CoA => (3S)-3-Hydroxyadipyl-CoA. 5-Carboxy-2-pentenoyl-CoA + H2O <=> (3S)-3-Hydroxyadipyl-CoA (R06942, EC 4.2.1.17). Catalysed by enoyl-CoA hydratase: KDW95_00910, KDW95_19685; 3-hydroxyacyl-CoA dehydrogenase / enoyl-CoA hydratase / 3-hydroxybutyryl-CoA epimerase / enoyl-CoA isomerase: fadB (KDW95_03210), fadB (KDW95_12355).
* (3S)-3-Hydroxyadipyl-CoA => 3-Oxoadipyl-CoA. (3S)-3-Hydroxyadipyl-CoA + NAD+ <=> 3-Oxoadipyl-CoA + NADH + H+ (R06941, EC 1.1.1.35). Catalysed by 3-hydroxyacyl-CoA dehydrogenase / enoyl-CoA hydratase / 3-hydroxybutyryl-CoA epimerase / enoyl-CoA isomerase: fadB.
